Organism: Lawsonibacter faecis. Proteins placed by automatic annotation (unreviewed entries).

Sub-pathway: propanoate from L-threonine
Step 1 of 4: threonine ammonia-lyase (EC 4.3.1.19). Genes: H8S62_15700 (A0A8J6MEF8)
  L-threonine = 2-oxobutanoate + NH4(+) [RHEA:22108]

Pathway: L-threonine degradation via propanoate pathway (amino-acid degradation) in Lawsonibacter faecis.
